L-cysteine biosynthesis in Micromonospora echinospora

Class: Amino-acid biosynthesis. Proteins placed by automatic annotation (unreviewed entries).

Sub-pathway: L-cysteine from L-homocysteine and L-serine
Step 1 of 2: cystathionine beta-synthase (EC 4.2.1.22). Genes: GA0070618_1048 (A0A1C4V8J6)
  L-homocysteine + L-serine = L,L-cystathionine + H2O [RHEA:10112]
